Pathway: Two-component system - Mycobacterium shigaense
KEGG pathway mshg02020
Organism: Mycobacterium shigaense (Prokaryotes > Bacteria > Actinomycetota > Mycobacterium)
The steps and any description are KEGG's general ones. This genome's genes are matched to them by orthology.
Class: Environmental Information Processing > Signal transduction

Two-component signal transduction systems enable bacteria to sense, respond, and adapt to changes in their environment or in their intracellular state. Each two-component system consists of a sensor protein-histidine kinase (HK) and a response regulator (RR). In the prototypical two-component pathway, the sensor HK phosphorylates its own conserved His residue in response to a signal(s) in the environment. Subsequently, the phosphoryl group of HK is transferred onto a specific Asp residue on the RR. The activated RR can then effect changes in cellular physiology, often by regulating gene expression. Two-component pathways thus often enable cells to sense and respond to stimuli by inducing changes in transcription.

## Interactions and regulation (reference wiring, genes placed by orthology)
Key: -> activation, -| inhibition, => induced expression, =| repressed expression, --- binding, -+- dissociation, ..> indirect effect, -/- lost interaction, ... state change.
Orthophosphate is linked to senX3 (relation type not given)
senX3 -> MSG_00708 [regX3] (phosphorylation)
MSG_00708 [regX3] => phoS3 group (phoS3, pstS2_3, pstS2_1, pstS2_2); senX3
Potassium cation -> kdpD
kdpD -> kdpE (phosphorylation)
kdpE => kdpA; kdpB; kdpC
mprB -> mprA (phosphorylation)
mprA => pepD
CO is linked to MSG_02803 [devS] (relation type not given)
MSG_02803 [devS] -> MSG_02804 [devR]/MSG_02841 [devR] (phosphorylation)
Nitric oxide is linked to MSG_02803 [devS] (relation type not given)
Oxygen is linked to prrB/MSG_00152 [prrB] (relation type not given)
prrB/MSG_00152 [prrB] -> prrA_2 (phosphorylation)
trcS -> trcR (phosphorylation)
mtrB -> mtrA (phosphorylation)
mtrA => dnaA
glnD -> glnB

## Genes
senX3 (MSG_00707): sensor-like histidine kinase senX3 [K07768; EC 2.7.13.3]
MSG_00708: sensory transduction protein RegX3 [K07776]
phoS3 (MSG_04363): phosphate-binding protein PstS [K02040]
pstS2_3 (MSG_04114): phosphate-binding protein PstS 3 [K02040]
pstS2_1 (MSG_00918): phosphate-binding protein PstS 3 [K02040]
pstS2_2 (MSG_02683): phosphate-binding protein PstS 3 [K02040]
htrA_1 (MSG_00795): serine protease HtrA [K04771; EC 3.4.21.107]
htrA_2 (MSG_03775): serine protease [K04771; EC 3.4.21.107]
kdpD (MSG_03983): sensor protein KdpD [K07646; EC 2.7.13.3]
kdpE (MSG_03984): transcriptional regulatory protein KdpE [K07667]
kdpA (MSG_03980): potassium-transporting ATPase potassium-binding subunit [K01546]
kdpB (MSG_03981): potassium-transporting ATPase ATP-binding subunit [K01547; EC 7.2.2.6]
kdpC (MSG_03982): potassium-transporting ATPase KdpC subunit [K01548]
MSG_02127: heme A synthase [K02259; EC 1.17.99.9]
mprB (MSG_04063): signal transduction histidine-protein kinase/phosphatase MprB [K07653; EC 2.7.13.3]
mprA (MSG_04064): response regulator MprA [K07669]
pepD (MSG_04062): serine protease PepD [K08372; EC 3.4.21.-]
mtrB (MSG_01197): sensor histidine kinase MtrB [K07654; EC 2.7.13.3]
mtrA (MSG_01196): DNA-binding response regulator MtrA [K07670]
dnaA (MSG_00001): chromosomal replication initiator protein DnaA [K02313]
prrB (MSG_04151): sensor-type histidine kinase PrrB [K07655; EC 2.7.13.3]
MSG_00152: two-component sensor histidine kinase [K07655; EC 2.7.13.3]
prrA_2 (MSG_04150): DNA-binding response regulator [K07671]
trcS (MSG_03977): two-component sensor histidine kinase [K07656; EC 2.7.13.3]
trcR (MSG_03976): DNA-binding response regulator [K07672]
lpqR (MSG_04338): D-alanyl-D-alanine dipeptidase [K08641; EC 3.4.13.22]
citE_2 (MSG_03510): citrate lyase subunit beta-like protein [K01644; EC 4.1.3.34]
citE_1 (MSG_02765): citrate lyase subunit beta [K01644; EC 4.1.3.34]
MSG_03760: malate dehydrogenase [K00027; EC 1.1.1.38]
mez (MSG_03321): putative malate oxidoreductase [NAD] [K00027; EC 1.1.1.38]
narL (MSG_04320): putative transcriptional regulatory protein NarL [K07684]
MSG_01407: DNA-binding response regulator [K07689]
MSG_02803: diguanylate cyclase [K07682; EC 2.7.13.3]
MSG_02804: DNA-binding response regulator [K07695]
MSG_02841: DNA-binding response regulator [K07695]
MSG_04645: putative conjugal transfer protein [K02283; EC 7.4.2.8]
MSG_04644: hypothetical protein [K12510]
glnD (MSG_01646): bifunctional uridylyltransferase/uridylyl-removing enzyme [K00990; EC 2.7.7.59]
glnB (MSG_01645): nitrogen regulatory protein P-II [K04751]
glnA1_2 (MSG_03115): glutamine synthetase 1 [K01915; EC 6.3.1.2]
glnA2 (MSG_03123): type I glutamate--ammonia ligase [K01915; EC 6.3.1.2]
glnA1_1 (MSG_01422): glutamine synthetase 1 [K01915; EC 6.3.1.2]
glnT (MSG_02022): glutamine synthetase [K01915; EC 6.3.1.2]
glnN (MSG_02436): glutamine synthetase [K01915; EC 6.3.1.2]
glnA3 (MSG_02664): glutamine synthetase GlnA [K01915; EC 6.3.1.2]
MSG_03618: acetyl-CoA acetyltransferase [K00626; EC 2.3.1.9]
MSG_03645: putative acetyl-CoA acetyltransferase [K00626; EC 2.3.1.9]
MSG_04084: acetyl-CoA acetyltransferase [K00626; EC 2.3.1.9]
MSG_04136: acetyl-CoA acetyltransferase [K00626; EC 2.3.1.9]
fadA2 (MSG_00442): acetyl-CoA acetyltransferase [K00626; EC 2.3.1.9]
MSG_02639: acetyl-CoA acetyltransferase [K00626; EC 2.3.1.9]
fadA3 (MSG_03951): acetyl-CoA acetyltransferase [K00626; EC 2.3.1.9]
MSG_04213: acetyl-CoA acetyltransferase [K00626; EC 2.3.1.9]
fadA5 (MSG_04531): steroid 3-ketoacyl-CoA thiolase [K00626; EC 2.3.1.9]
MSG_04510: acetyl-CoA acetyltransferase [K00626; EC 2.3.1.9]
fadA6 (MSG_04543): acetyl-CoA acetyltransferase [K00626; EC 2.3.1.9]
MSG_02493: transporter [K00626; EC 2.3.1.9]
MSG_02827: hydrogenase expression protein HypE [K06282; EC 1.12.99.6]
MSG_02828: hydrogenase [K06281; EC 1.12.99.6]
cheR (MSG_01333): chemotaxis protein CheR [K00575, K13924; EC 2.1.1.80, 2.1.1.80, 3.1.1.61]
cheB (MSG_01334): chemotaxis protein CheB [K03412; EC 3.1.1.61, 3.5.1.44]
MSG_04664: putative Crp/Fnr-family transriptional regulator [K10914]
MSG_04866: putative Crp/Fnr-family transriptional regulator [K10914]
cydA (MSG_02282): cytochrome ubiquinol oxidase subunit I [K00425; EC 7.1.1.7]
cydB (MSG_02281): cytochrome c oxidase assembly protein [K00426; EC 7.1.1.7]
ptpA (MSG_03139): putative low molecular weight protein-tyrosine-phosphatase [K25307; EC 3.1.3.48]
celA1 (MSG_00093): glucanase [K01179; EC 3.2.1.4]
